RNA processing > pre-mRNA splicing > U12-type-intron-specific minor spliceosome > U11/U12 small nuclear ribonucleoprotein particle (snRNP) > protein factor (U11/U12-65K)
Glycine max, MapMan bin assignment (PLAZA 5.0)

Identifier: 16.2.4.2.4
Parent bin: RNA processing > pre-mRNA splicing > U12-type-intron-specific minor spliceosome > U11/U12 small nuclear ribonucleoprotein particle (snRNP)

Genes assigned to this bin (2):
- LOC100814307 (U11/U12 small nuclear ribonucleoprotein 65 kDa protein)
- LOC100818499 (U11/U12 small nuclear ribonucleoprotein 65 kDa protein)
